Phytohormone action > ethylene > perception and signal transduction > signal transducer (EIN3/EIL)
Physcomitrium patens, MapMan bin assignment (PLAZA 5.0)

Identifier: 11.5.2.8
Parent bin: Phytohormone action > ethylene > perception and signal transduction

Genes assigned to this bin (2):
- LOC112284845 (protein ETHYLENE-INSENSITIVE 3-like 1a)
- LOC112288792 (ETHYLENE INSENSITIVE 3-like 1 protein)
